# Upper Airway Obstruction

Organism: Mus musculus
Source: Rat Genome Database disease ontology annotations
Evidence codes: ISO sequence orthology

A blockage of the upper airway, which can be in the trachea, voice box (laryngeal), or throat (pharyngeal) areas.

Genes annotated directly (5):
- Slc12a2 (solute carrier family 12, member 2): ISO from ClinVar PMID:25741868
- Ghrhr (growth hormone releasing hormone receptor): ISO PMID:21406516
- Ghrh (growth hormone releasing hormone): ISO PMID:21406516
- Cdk13 (cyclin dependent kinase 13): ISO from ClinVar PMID:25741868
- mt-Nd5 (NADH dehydrogenase 5, mitochondrial): ISO from ClinVar PMID:18977334

Identifier: DOID:9007827
Synonyms: upper respiratory tract obstruction
Parent terms: is a Airway Obstruction
